# Pantothenate and CoA biosynthesis - Paraburkholderia sp. SOS3
KEGG pathway para00770
Organism: Paraburkholderia sp. SOS3 (Prokaryotes > Bacteria > Betaproteobacteria > Paraburkholderia)
Genes are placed on KEGG's reference pathway by orthology. The organism may not use every step.
Only part of this genome's gene assignments is listed here.
Class: Metabolism > Metabolism of cofactors and vitamins

Pantothenate biosynthesis, valine/L-aspartate => pantothenate (module M00119, complete in this genome):
1) L-Valine <=> 3-Methyl-2-oxobutanoic acid. L-Valine + 2-Oxoglutarate <=> 3-Methyl-2-oxobutanoic acid + L-Glutamate (R01214, EC 2.6.1.42). Catalysed by branched-chain amino acid aminotransferase: BTO02_03490.
2) 3-Methyl-2-oxobutanoic acid => 2-Dehydropantoate. 5,10-Methylenetetrahydrofolate + 3-Methyl-2-oxobutanoic acid + H2O <=> Tetrahydrofolate + 2-Dehydropantoate (R01226, EC 2.1.2.11). Catalysed by 3-methyl-2-oxobutanoate hydroxymethyltransferase: BTO02_17445.
3) 2-Dehydropantoate <=> (R)-Pantoate. (R)-Pantoate + NADP+ <=> 2-Dehydropantoate + NADPH + H+ (R02472, EC 1.1.1.169). Catalysed by 2-dehydropantoate 2-reductase: BTO02_11300, BTO02_12285, BTO02_16510, BTO02_24695, BTO02_27060, BTO02_32545.
4) New starting compound: L-Aspartate => beta-Alanine. L-Aspartate <=> beta-Alanine + CO2 (R00489, EC 4.1.1.11). Catalysed by aspartate 1-decarboxylase: BTO02_07700.
5) (R)-Pantoate + beta-Alanine => Pantothenate. ATP + (R)-Pantoate + beta-Alanine <=> AMP + Diphosphate + Pantothenate (R02473, EC 6.3.2.1). Catalysed by pantoate--beta-alanine ligase: BTO02_07705.

Coenzyme A biosynthesis, pantothenate => CoA (module M00120, complete in this genome):
1) Pantothenate => D-4'-Phosphopantothenate. ATP + Pantothenate <=> ADP + D-4'-Phosphopantothenate (R03018, EC 2.7.1.33). Catalysed by type III pantothenate kinase: BTO02_02230.
2) D-4'-Phosphopantothenate => (R)-4'-Phosphopantothenoyl-L-cysteine. CTP + D-4'-Phosphopantothenate + L-Cysteine <=> CMP + Diphosphate + (R)-4'-Phosphopantothenoyl-L-cysteine (R04231, EC 6.3.2.5). Catalysed by phosphopantothenoylcysteine decarboxylase / phosphopantothenate---cysteine ligase: BTO02_04085.
3) (R)-4'-Phosphopantothenoyl-L-cysteine => Pantetheine 4'-phosphate. (R)-4'-Phosphopantothenoyl-L-cysteine <=> Pantetheine 4'-phosphate + CO2 (R03269, EC 4.1.1.36). Catalysed by phosphopantothenoylcysteine decarboxylase / phosphopantothenate---cysteine ligase: BTO02_04085.
4) Pantetheine 4'-phosphate <=> Dephospho-CoA. ATP + Pantetheine 4'-phosphate <=> Diphosphate + Dephospho-CoA (R03035, EC 2.7.7.3). Catalysed by pantetheine-phosphate adenylyltransferase: BTO02_02635.
5) Dephospho-CoA => CoA. ATP + Dephospho-CoA <=> ADP + CoA (R00130, EC 2.7.1.24). Catalysed by dephospho-CoA kinase: BTO02_18245.

Further reactions:
* 3-Aminopropanal => beta-Alanine. 3-Aminopropanal + NAD+ + H2O <=> beta-Alanine + NADH + H+ (R00904, EC 1.2.1.3). Catalysed by aldehyde dehydrogenase (NAD+): BTO02_05855, BTO02_06860, BTO02_07740, BTO02_07880, BTO02_10215, BTO02_10260, BTO02_10455, BTO02_17310, BTO02_21265, BTO02_27055, BTO02_32265.
* CoA + Apo-[acyl-carrier protein] => Acyl-carrier protein + Adenosine 3',5'-bisphosphate. CoA + Apo-[acyl-carrier protein] <=> Adenosine 3',5'-bisphosphate + Acyl-carrier protein (R01625, EC 2.7.8.7). Catalysed by holo-[acyl-carrier protein] synthase: BTO02_15180.
* Pyruvate => (S)-2-Acetolactate. (S)-2-Acetolactate + CO2 <=> 2 Pyruvate (R00226, EC 2.2.1.6). Catalysed by acetolactate synthase I/II/III large subunit: BTO02_00260, BTO02_14435, BTO02_21690, BTO02_30630; acetolactate synthase I/III small subunit: BTO02_14430.
* (S)-2-Acetolactate => (R)-2,3-Dihydroxy-3-methylbutanoate. (R)-2,3-Dihydroxy-3-methylbutanoate + NADP+ <=> (S)-2-Acetolactate + NADPH + H+ (R04439, EC 1.1.1.86). Catalysed by ketol-acid reductoisomerase: BTO02_14425, BTO02_23425, BTO02_31455.
* (R)-2,3-Dihydroxy-3-methylbutanoate => 3-Methyl-2-oxobutanoic acid. (R)-2,3-Dihydroxy-3-methylbutanoate <=> 3-Methyl-2-oxobutanoic acid + H2O (R04441, EC 4.2.1.9). Catalysed by dihydroxy-acid dehydratase: BTO02_07595.
* 3-Ureidopropionate => beta-Alanine. 3-Ureidopropionate + H2O <=> beta-Alanine + CO2 + Ammonia (R00905, EC 3.5.1.6). Catalysed by beta-ureidopropionase / N-carbamoyl-L-amino-acid hydrolase: BTO02_16500, BTO02_26790.
* Pantetheine => Pantetheine 4'-phosphate. ATP + Pantetheine <=> ADP + Pantetheine 4'-phosphate (R02971, EC 2.7.1.33). Catalysed by type III pantothenate kinase: BTO02_02230.
* N-((R)-Pantothenoyl)-L-cysteine => (R)-4'-Phosphopantothenoyl-L-cysteine. ATP + N-((R)-Pantothenoyl)-L-cysteine <=> ADP + (R)-4'-Phosphopantothenoyl-L-cysteine (R04391, EC 2.7.1.33). Catalysed by type III pantothenate kinase: BTO02_02230.

Modules complete in this genome:
* Valine/isoleucine biosynthesis, pyruvate => valine / 2-oxobutanoate => isoleucine (M00019)
* Pantothenate biosynthesis, valine/L-aspartate => pantothenate (M00119)
* Coenzyme A biosynthesis, pantothenate => CoA (M00120)
